OB03G16740 targets
Oryza brachyantha, PlantRegMap

Method: promoter scan with the factor's binding motif, no further support

Genes with the motif in their promoter (91):
EPlOBRG00000001607, EPlOBRG00000001942, OB0085G10020, OB01G17690, OB01G24100, OB01G25400, OB01G26420, OB01G26890, OB01G27410, OB01G28440, OB01G35880, OB01G37690, OB01G39730, OB01G42860, OB01G48100, OB02G12630, OB02G13050, OB02G16060, OB02G18160, OB02G18730, OB02G19020, OB02G19980, OB02G33500, OB03G11930, OB03G13180,
OB03G14840, OB03G15560, OB03G16020, OB03G19090, OB03G19830, OB03G24060, OB03G29850, OB03G32530, OB03G36890, OB03G37020, OB03G38230, OB03G44270, OB04G12000, OB04G16200, OB04G17160, OB04G17180, OB04G17640, OB04G22390, OB04G31420, OB04G33680, OB04G34320, OB04G35100, OB04G37020, OB05G10890, OB05G12180,
OB05G15140, OB05G16480, OB05G25780, OB05G30030, OB05G31460, OB05G33050, OB06G15390, OB06G16190, OB06G18580, OB06G19430, OB06G20410, OB06G24360, OB06G26840, OB06G27310, OB06G36030, OB07G11400, OB07G12510, OB07G12890, OB07G24630, OB07G30340, OB08G14310, OB08G24800, OB08G26220, OB08G29660, OB09G13210,
OB09G15770, OB10G17800, OB10G18010, OB10G18490, OB10G23200, OB10G23240, OB10G23730, OB10G25090, OB11G11690, OB11G16570, OB11G19330, OB11G26700, OB11G27280, OB12G10360, OB12G12030, OB12G21590
